MapMan bin: Cytoskeleton organisation > microtubular network > microtubule Tubulin heterodimer formation > gamma-Tubulin Ring Complex (gamma-TuRC)
Species: Marchantia polymorpha
Database: MapMan bin assignment (PLAZA 5.0)
Identifier: 20.1.2.1
Parent bin: Cytoskeleton organisation > microtubular network > microtubule Tubulin heterodimer formation
Child terms with annotated genes: Cytoskeleton organisation > microtubular network > microtubule Tubulin heterodimer formation > gamma-Tubulin Ring Complex (gamma-TuRC) > gamma tubulin component TUG1 (1); Cytoskeleton organisation > microtubular network > microtubule Tubulin heterodimer formation > gamma-Tubulin Ring Complex (gamma-TuRC) > component GCP2 (1); Cytoskeleton organisation > microtubular network > microtubule Tubulin heterodimer formation > gamma-Tubulin Ring Complex (gamma-TuRC) > component GCP3 (1); Cytoskeleton organisation > microtubular network > microtubule Tubulin heterodimer formation > gamma-Tubulin Ring Complex (gamma-TuRC) > component GCP4 (1); Cytoskeleton organisation > microtubular network > microtubule Tubulin heterodimer formation > gamma-Tubulin Ring Complex (gamma-TuRC) > component GCP5 (1); Cytoskeleton organisation > microtubular network > microtubule Tubulin heterodimer formation > gamma-Tubulin Ring Complex (gamma-TuRC) > component GCP6 (1); Cytoskeleton organisation > microtubular network > microtubule Tubulin heterodimer formation > gamma-Tubulin Ring Complex (gamma-TuRC) > regulatory component GCP-WD/NEDD1 (1)

Cytoskeleton organisation > microtubular network > microtubule Tubulin heterodimer formation > gamma-Tubulin Ring Complex (gamma-TuRC) > gamma tubulin component TUG1 (1):
Mapoly0046s0055

Cytoskeleton organisation > microtubular network > microtubule Tubulin heterodimer formation > gamma-Tubulin Ring Complex (gamma-TuRC) > component GCP2 (1):
- Mapoly0036s0123

Cytoskeleton organisation > microtubular network > microtubule Tubulin heterodimer formation > gamma-Tubulin Ring Complex (gamma-TuRC) > component GCP3 (1):
Mapoly0001s0406

Cytoskeleton organisation > microtubular network > microtubule Tubulin heterodimer formation > gamma-Tubulin Ring Complex (gamma-TuRC) > component GCP4 (1):
- Mapoly0009s0235

Cytoskeleton organisation > microtubular network > microtubule Tubulin heterodimer formation > gamma-Tubulin Ring Complex (gamma-TuRC) > component GCP5 (1):
- Mapoly0015s0183

Cytoskeleton organisation > microtubular network > microtubule Tubulin heterodimer formation > gamma-Tubulin Ring Complex (gamma-TuRC) > component GCP6 (1):
- Mapoly0099s0003

Cytoskeleton organisation > microtubular network > microtubule Tubulin heterodimer formation > gamma-Tubulin Ring Complex (gamma-TuRC) > regulatory component GCP-WD/NEDD1 (1):
Mapoly0118s0019
